Disease: Menke-Hennekam Syndrome 2
Species: Mus musculus
Database: Rat Genome Database disease ontology annotations
Description: Menke-Hennekam syndrome-2 (MKHK2) is a congenital disorder characterized by variable impairment of intellectual development and facial dysmorphisms. Feeding difficulties, autistic behavior, recurrent upper airway infections, and hearing impairment are also frequently seen. (OMIM)
Identifier: DOID:9000493
Synonyms: MKHK2
Parent terms: is a Menke-Hennekam Syndrome
Evidence codes: ISO sequence orthology

Genes annotated directly (1):
- Ep300 (E1A binding protein p300): ISO from OMIM; ISO from ClinVar PMID:18414213
